A KEGG organism pathway
Organism: Flavivirga abyssicola (Prokaryotes > Bacteria > Bacteroidota > Flavivirga)
Genes are placed on KEGG's reference pathway by orthology. The organism may not use every step.

[Reactions]
L-Alanine <=> D-Alanine (R00401, EC 5.1.1.1). Catalysed by alanine racemase: alr (Q4Q34_04860).
D-Alanine => D-Alanyl-D-alanine. ATP + 2 D-Alanine <=> ADP + Orthophosphate + D-Alanyl-D-alanine (R01150, EC 6.3.2.4). Catalysed by D-alanine-D-alanine ligase: Q4Q34_11870.
D-Glutamate => UDP-N-acetylmuramoyl-L-alanyl-D-glutamate. ATP + UDP-N-acetylmuramoyl-L-alanine + D-Glutamate <=> ADP + Orthophosphate + UDP-N-acetylmuramoyl-L-alanyl-D-glutamate (R02783, EC 6.3.2.9). Catalysed by UDP-N-acetylmuramoylalanine--D-glutamate ligase: murD (Q4Q34_03030).
L-Glutamate <=> D-Glutamate (R00260, EC 5.1.1.3). Catalysed by glutamate racemase: murI (Q4Q34_09830).
LL-2,6-Diaminoheptanedioate <=> meso-2,6-Diaminoheptanedioate (R02735, EC 5.1.1.7). Catalysed by diaminopimelate epimerase: dapF (Q4Q34_00040).
meso-2,6-Diaminoheptanedioate => L-Lysine. meso-2,6-Diaminoheptanedioate <=> L-Lysine + CO2 (R00451, EC 4.1.1.20). Catalysed by diaminopimelate decarboxylase: lysA (Q4Q34_14045).

Name of this pathway: D-Amino acid metabolism - Flavivirga abyssicola
KEGG pathway fay00470
Class: Metabolism > Metabolism of other amino acids
